Arginine and proline metabolism - Parasphingopyxis algicola
KEGG pathway palg00330
Organism: Parasphingopyxis algicola (Prokaryotes > Bacteria > Alphaproteobacteria > Parasphingopyxis)
The steps and any description are KEGG's general ones. This genome's genes are matched to them by orthology.
Class: Metabolism > Amino acid metabolism

[Proline biosynthesis, glutamate => proline (module M00015, complete in this genome)]
Step 1: L-Glutamate => L-Glutamyl 5-phosphate. ATP + L-Glutamate <=> ADP + L-Glutamyl 5-phosphate (R00239, EC 2.7.2.11). Catalysed by glutamate 5-kinase: HFP57_15715.
Step 2: L-Glutamyl 5-phosphate => L-Glutamate 5-semialdehyde. L-Glutamate 5-semialdehyde + Orthophosphate + NADP+ <=> L-Glutamyl 5-phosphate + NADPH + H+ (R03313, EC 1.2.1.41). Catalysed by glutamate-5-semialdehyde dehydrogenase: HFP57_07980.
Step 3: L-Glutamate 5-semialdehyde <=> (S)-1-Pyrroline-5-carboxylate. L-Glutamate 5-semialdehyde <=> (S)-1-Pyrroline-5-carboxylate + H2O (R03314). Non-enzymatic.
Step 4: (S)-1-Pyrroline-5-carboxylate <=> L-Proline. L-Proline + NADP+ <=> (S)-1-Pyrroline-5-carboxylate + NADPH + H+ (R01251, EC 1.5.1.2). Catalysed by pyrroline-5-carboxylate reductase: HFP57_00105.

[Proline degradation, proline => glutamate (module M00970, complete in this genome)]
Step 1: L-Proline => (S)-1-Pyrroline-5-carboxylate. L-Proline + Quinone <=> (S)-1-Pyrroline-5-carboxylate + Hydroquinone (R01253, EC 1.5.5.2). Catalysed by RHH-type transcriptional regulator, proline utilization regulon repressor / proline dehydrogenase / delta 1-pyrroline-5-carboxylate dehydrogenase: putA (HFP57_09425), HFP57_17715.
Step 2: (S)-1-Pyrroline-5-carboxylate <=> L-Glutamate 5-semialdehyde. L-Glutamate 5-semialdehyde <=> (S)-1-Pyrroline-5-carboxylate + H2O (R03314). Non-enzymatic.
Step 3: L-Glutamate 5-semialdehyde => L-Glutamate. L-Glutamate 5-semialdehyde + NADP+ + H2O <=> L-Glutamate + NADPH + H+ (R13148, EC 1.2.1.88). Catalysed by RHH-type transcriptional regulator, proline utilization regulon repressor / proline dehydrogenase / delta 1-pyrroline-5-carboxylate dehydrogenase: putA, HFP57_17715.

[Arginine succinyltransferase pathway, arginine => glutamate (module M00879, partly present)]
Step 1: L-Arginine => N2-Succinyl-L-arginine. Succinyl-CoA + L-Arginine <=> CoA + N2-Succinyl-L-arginine (R00832, EC 2.3.1.109). Catalysed by arginine N-succinyltransferase: HFP57_02585.
Step 2: N2-Succinyl-L-arginine => N2-Succinyl-L-ornithine. N2-Succinyl-L-arginine + 2 H2O <=> N2-Succinyl-L-ornithine + CO2 + 2 Ammonia (R04189, EC 3.5.3.23). Catalysed by succinylarginine dihydrolase: HFP57_02580.
Step 3: N2-Succinyl-L-ornithine => N-Succinyl-L-glutamate 5-semialdehyde. Reaction R04217. No gene is listed for this step.
Step 4: N-Succinyl-L-glutamate 5-semialdehyde => N-Succinyl-L-glutamate. N-Succinyl-L-glutamate 5-semialdehyde + NAD+ + H2O <=> N-Succinyl-L-glutamate + NADH + H+ (R05049, EC 1.2.1.71). Catalysed by succinylglutamic semialdehyde dehydrogenase: astD (HFP57_01700).
Step 5: N-Succinyl-L-glutamate => L-Glutamate. Reaction R00411. No gene is listed for this step.

[Polyamine biosynthesis, arginine => agmatine => putrescine => spermidine (module M00133, partly present)]
Step 1: L-Arginine => Agmatine. Reaction R00566. No gene is listed for this step.
Step 2: Agmatine => Putrescine. Reaction R01157. No gene is listed for this step.
Step 3: New starting compound: S-Adenosyl-L-methionine => S-Adenosylmethioninamine. S-Adenosyl-L-methionine + H+ <=> S-Adenosylmethioninamine + CO2 (R00178, EC 4.1.1.50). Catalysed by S-adenosylmethionine decarboxylase: speD (HFP57_07115).
Step 4: S-Adenosylmethioninamine + Putrescine => Spermidine. S-Adenosylmethioninamine + Putrescine <=> 5'-Methylthioadenosine + Spermidine (R01920, EC 2.5.1.16). Catalysed by spermidine synthase: HFP57_07120.

[GABA biosynthesis, eukaryotes, putrescine => GABA (module M00135, partly present)]
Step 1: Putrescine => N-Acetylputrescine. Reaction R01156. No gene is listed for this step.
Step 2: N-Acetylputrescine => N4-Acetylaminobutanal. N-Acetylputrescine + H2O + Oxygen <=> N4-Acetylaminobutanal + Ammonia + Hydrogen peroxide (R04025, EC 1.4.3.4). Catalysed by monoamine oxidase: HFP57_14125.
Step 3: N4-Acetylaminobutanal => 4-Acetamidobutanoate. N4-Acetylaminobutanal + NAD+ + H2O <=> 4-Acetamidobutanoate + NADH + H+ (R05050, EC 1.2.1.3). Catalysed by aldehyde dehydrogenase (NAD+): HFP57_16005, HFP57_17805.
Step 4: 4-Acetamidobutanoate => 4-Aminobutanoate. Reaction R01987. No gene is listed for this step.

[Further reactions]
(S)-1-Pyrroline-5-carboxylate <=> L-Proline. L-Proline + NAD+ <=> (S)-1-Pyrroline-5-carboxylate + NADH + H+ (R01248, EC 1.5.1.2). Catalysed by pyrroline-5-carboxylate reductase: HFP57_00105.
4-Guanidinobutanamide => 4-Guanidinobutanoate. 4-Guanidinobutanamide + H2O <=> 4-Guanidinobutanoate + Ammonia (R03180, EC 3.5.1.4). Catalysed by amidase: HFP57_14655.
4-Aminobutyraldehyde => 4-Aminobutanoate. 4-Aminobutyraldehyde + NADP+ + H2O <=> 4-Aminobutanoate + NADPH + H+ (R01986, EC 1.2.1.3). Catalysed by aldehyde dehydrogenase (NAD+): HFP57_16005, HFP57_17805.
4-Aminobutyraldehyde => 4-Aminobutanoate. 4-Aminobutyraldehyde + NAD+ + H2O <=> 4-Aminobutanoate + NADH + H+ (R02549, EC 1.2.1.3). Catalysed by aldehyde dehydrogenase (NAD+): HFP57_16005, HFP57_17805.
N-Methylhydantoin <=> N-Carbamoylsarcosine. ATP + N-Methylhydantoin + 2 H2O <=> ADP + Orthophosphate + N-Carbamoylsarcosine (R03187, EC 3.5.2.14). Catalysed by N-methylhydantoinase A: HFP57_09440, HFP57_10360, HFP57_16030, HFP57_16445; N-methylhydantoinase B: HFP57_09435, HFP57_10365, HFP57_16025.
L-Glutamate 5-semialdehyde => L-Glutamate. L-Glutamate 5-semialdehyde + NAD+ + H2O <=> L-Glutamate + NADH + H+ (R00245, EC 1.2.1.88). Catalysed by RHH-type transcriptional regulator, proline utilization regulon repressor / proline dehydrogenase / delta 1-pyrroline-5-carboxylate dehydrogenase: putA, HFP57_17715.
(S)-1-Pyrroline-5-carboxylate => L-Glutamate. (S)-1-Pyrroline-5-carboxylate + NAD+ + 2 H2O <=> L-Glutamate + NADH + H+ (R00707, EC 1.2.1.88). Catalysed by RHH-type transcriptional regulator, proline utilization regulon repressor / proline dehydrogenase / delta 1-pyrroline-5-carboxylate dehydrogenase: putA, HFP57_17715.
L-Proline => Hydroxyproline. L-Proline + 2-Oxoglutarate + Oxygen <=> Hydroxyproline + Succinate + CO2 (R01252, EC 1.14.11.2). Catalysed by prolyl 4-hydroxylase: HFP57_09825.
L-1-Pyrroline-3-hydroxy-5-carboxylate => Hydroxyproline. Hydroxyproline + NAD+ <=> L-1-Pyrroline-3-hydroxy-5-carboxylate + NADH + H+ (R03291, EC 1.5.1.2). Catalysed by pyrroline-5-carboxylate reductase: HFP57_00105.
L-1-Pyrroline-3-hydroxy-5-carboxylate => Hydroxyproline. Hydroxyproline + NADP+ <=> L-1-Pyrroline-3-hydroxy-5-carboxylate + NADPH + H+ (R03293, EC 1.5.1.2). Catalysed by pyrroline-5-carboxylate reductase: HFP57_00105.
L-4-Hydroxyglutamate semialdehyde => L-erythro-4-Hydroxyglutamate. L-erythro-4-Hydroxyglutamate + NADH + H+ <=> L-4-Hydroxyglutamate semialdehyde + NAD+ + H2O (R05051, EC 1.2.1.88). Catalysed by RHH-type transcriptional regulator, proline utilization regulon repressor / proline dehydrogenase / delta 1-pyrroline-5-carboxylate dehydrogenase: putA, HFP57_17715.
L-erythro-4-Hydroxyglutamate => (4R)-4-Hydroxy-2-oxoglutarate. L-erythro-4-Hydroxyglutamate + 2-Oxoglutarate <=> (4R)-4-Hydroxy-2-oxoglutarate + L-Glutamate (R05052, EC 2.6.1.1). Catalysed by aspartate aminotransferase: HFP57_09750.
L-1-Pyrroline-3-hydroxy-5-carboxylate => L-erythro-4-Hydroxyglutamate. L-1-Pyrroline-3-hydroxy-5-carboxylate + NAD+ + 2 H2O <=> L-erythro-4-Hydroxyglutamate + NADH + H+ (R04444, EC 1.2.1.88). Catalysed by RHH-type transcriptional regulator, proline utilization regulon repressor / proline dehydrogenase / delta 1-pyrroline-5-carboxylate dehydrogenase: putA, HFP57_17715.
L-1-Pyrroline-3-hydroxy-5-carboxylate => L-erythro-4-Hydroxyglutamate. L-1-Pyrroline-3-hydroxy-5-carboxylate + NADP+ + 2 H2O <=> L-erythro-4-Hydroxyglutamate + NADPH + H+ (R04445, EC 1.2.1.88). Catalysed by RHH-type transcriptional regulator, proline utilization regulon repressor / proline dehydrogenase / delta 1-pyrroline-5-carboxylate dehydrogenase: putA, HFP57_17715.

[Compounds on the reference map, across all species]
Peptide; S-Adenosyl-L-methionine; Pyruvate; L-Glutamate; Glyoxylate; L-Arginine; L-Ornithine; Urea; Putrescine; L-Proline; Agmatine; Sarcosine; p-Coumaroyl-CoA; Creatine; Spermidine; 4-Aminobutanoate; Feruloyl-CoA; 5-Aminopentanoate; N-Carbamoylputrescine; L-Aspartate 4-semialdehyde; Nitric oxide; 4-Aminobutyraldehyde; Guanidinoacetate; Spermine; D-Proline; Creatinine; Homocarnosine; 1,3-Diaminopropane; 4-Guanidinobutanoate; N-Carbamoylsarcosine; 5-Amino-2-oxopentanoic acid; S-Adenosylmethioninamine; Hydroxyproline; L-Glutamate 5-semialdehyde; N-Acetyl-L-glutamate 5-semialdehyde; Nopaline; Phosphocreatine; N-Methylhydantoin; 4-Guanidinobutanal; N-Acetylputrescine; 4-Acetamidobutanoate; 4-Guanidinobutanamide; Phosphoguanidinoacetate; L-Glutamyl 5-phosphate; N2-Succinyl-L-arginine; Norspermidine; N2-Succinyl-L-ornithine; 1-Pyrroline-2-carboxylate; 5-Guanidino-2-oxopentanoate; (S)-1-Pyrroline-5-carboxylate; Octopine; L-1-Pyrroline-3-hydroxy-5-carboxylate; trans-3-Hydroxy-L-proline; N-Succinyl-L-glutamate; N-Succinyl-L-glutamate 5-semialdehyde; N(omega)-Hydroxyarginine; N4-Acetylaminobutanal; L-4-Hydroxyglutamate semialdehyde; L-Arginine phosphate; (4R)-4-Hydroxy-2-oxoglutarate; L-erythro-4-Hydroxyglutamate; Feruloylputrescine; gamma-L-Glutamylputrescine; gamma-Glutamyl-gamma-aminobutyraldehyde; 4-(L-gamma-Glutamylamino)butanoate; Carboxyspermidine; Carboxynorspermidine; p-Coumaroylputrescine; cis-3-Hydroxy-L-proline

[Modules complete in this genome]
Proline biosynthesis, glutamate => proline (M00015)
Proline degradation, proline => glutamate (M00970)

[Related pathways]
Citrate cycle (TCA cycle); Arginine biosynthesis; Alanine, aspartate and glutamate metabolism; Glycine, serine and threonine metabolism; Cysteine and methionine metabolism; Lysine degradation; beta-Alanine metabolism; D-Amino acid metabolism; Glutathione metabolism; Glyoxylate and dicarboxylate metabolism; Butanoate metabolism; Pantothenate and CoA biosynthesis
